Phosphatidylethanolamine biosynthesis in Hallella mizrahii

Class: Phospholipid metabolism. Proteins placed by automatic annotation (unreviewed entries).

Sub-pathway: phosphatidylethanolamine from CDP-diacylglycerol
Step 2 of 2: phosphatidylserine decarboxylase (EC 4.1.1.65). Genes: psd (FYJ73_07840, A0A7K0KFF8)
  a 1,2-diacyl-sn-glycero-3-phospho-L-serine + H(+) = a 1,2-diacyl-sn-glycero-3-phosphoethanolamine + CO2 [RHEA:20828]
